L-lysine biosynthesis via DAP pathway in Streptococcus urinalis 2285-97

Class: Amino-acid biosynthesis. Proteins placed by automatic annotation (unreviewed entries).

Sub-pathway: (S)-tetrahydrodipicolinate from L-aspartate
Step 1 of 4: aspartate kinase (EC 2.7.2.4). Genes: STRUR_1845 (G5KDA2)
  L-aspartate + ATP = 4-phospho-L-aspartate + ADP [RHEA:23776]
Step 2 of 4: aspartate-semialdehyde dehydrogenase (EC 1.2.1.11). Genes: asd (STRUR_1231, G5KG70)
  L-aspartate 4-semialdehyde + phosphate + NADP(+) = 4-phospho-L-aspartate + NADPH + H(+) [RHEA:24284]
Step 3 of 4: 4-hydroxy-tetrahydrodipicolinate synthase (EC 4.3.3.7). Genes: dapA (STRUR_1230, G5KG69)
  L-aspartate 4-semialdehyde + pyruvate = (2S,4S)-4-hydroxy-2,3,4,5-tetrahydrodipicolinate + H2O + H(+) [RHEA:34171]
Step 4 of 4: 4-hydroxy-tetrahydrodipicolinate reductase (EC 1.17.1.8). Genes: dapB (STRUR_0993, G5KFE9)
  (S)-2,3,4,5-tetrahydrodipicolinate + NADP(+) + H2O = (2S,4S)-4-hydroxy-2,3,4,5-tetrahydrodipicolinate + NADPH + H(+) [RHEA:35331]
  (S)-2,3,4,5-tetrahydrodipicolinate + NAD(+) + H2O = (2S,4S)-4-hydroxy-2,3,4,5-tetrahydrodipicolinate + NADH + H(+) [RHEA:35323]

Sub-pathway: LL-2,6-diaminopimelate from (S)-tetrahydrodipicolinate (acetylase route)
Step 3 of 3: N-acetyldiaminopimelate deacetylase (EC 3.5.1.47). Genes: STRUR_0168 (G5KH75)
  N-acetyl-(2S,6S)-2,6-diaminopimelate + H2O = (2S,6S)-2,6-diaminopimelate + acetate [RHEA:20405]
